Organism: Dibothriocephalus latus. Proteins placed by automatic annotation (unreviewed entries).

Sub-pathway: (S)-lactate from pyruvate
Step 1 of 1: L-lactate dehydrogenase (EC 1.1.1.27). Genes: DILT_LOCUS2772 (A0A3P6UH07), DILT_LOCUS9338 (A0A3P7LPC7), DILT_LOCUS5857 (A0A3P7NWV3)
  (S)-lactate + NAD(+) = pyruvate + NADH + H(+) [RHEA:23444]

Pathway: pyruvate fermentation to lactate (fermentation) in Dibothriocephalus latus.
